Pathway: Pyruvate metabolism - Aggregatibacter actinomycetemcomitans D11S-1
KEGG pathway aat00620
Organism: Aggregatibacter actinomycetemcomitans D11S-1 (Prokaryotes > Bacteria > other Gammaproteobacteria > Aggregatibacter)
Genes are placed on KEGG's reference pathway by orthology. The organism may not use every step.
Class: Metabolism > Carbohydrate metabolism

Pyruvate oxidation, pyruvate => acetyl-CoA (module M00307, complete in this genome)
Step 1: Pyruvate + Thiamin diphosphate => 2-(alpha-Hydroxyethyl)thiamine diphosphate. Pyruvate + Thiamin diphosphate <=> 2-(alpha-Hydroxyethyl)thiamine diphosphate + CO2 (R00014, EC 1.2.4.1). Catalysed by pyruvate dehydrogenase E1 component: aceE (D11S_1236).
Step 2: 2-(alpha-Hydroxyethyl)thiamine diphosphate + Enzyme N6-(lipoyl)lysine <=> [Dihydrolipoyllysine-residue acetyltransferase] S-acetyldihydrolipoyllysine + Thiamin diphosphate (R03270, EC 1.2.4.1). Catalysed by pyruvate dehydrogenase E1 component: aceE.
Step 3: [Dihydrolipoyllysine-residue acetyltransferase] S-acetyldihydrolipoyllysine <=> Acetyl-CoA + Enzyme N6-(dihydrolipoyl)lysine. Acetyl-CoA + Enzyme N6-(dihydrolipoyl)lysine <=> CoA + [Dihydrolipoyllysine-residue acetyltransferase] S-acetyldihydrolipoyllysine (R02569, EC 2.3.1.12). Catalysed by pyruvate dehydrogenase E2 component (dihydrolipoyllysine-residue acetyltransferase): D11S_1237.
  Alternative to steps 1-3: Pyruvate => Acetyl-CoA. Pyruvate + CoA + NAD+ <=> Acetyl-CoA + CO2 + NADH + H+ (R00209, EC 1.2.1.104). Catalysed by pyruvate dehydrogenase E1 component: aceE; dihydrolipoyl dehydrogenase: D11S_1238; pyruvate dehydrogenase E2 component (dihydrolipoyllysine-residue acetyltransferase): D11S_1237.
Step 4: Enzyme N6-(dihydrolipoyl)lysine <=> Enzyme N6-(lipoyl)lysine. Enzyme N6-(dihydrolipoyl)lysine + NAD+ <=> Enzyme N6-(lipoyl)lysine + NADH + H+ (R07618, EC 1.8.1.4). Catalysed by dihydrolipoyl dehydrogenase: D11S_1238.

Phosphate acetyltransferase-acetate kinase pathway, acetyl-CoA => acetate (module M00579, complete in this genome)
Step 1: Acetyl-CoA <=> Acetyl phosphate. Acetyl-CoA + Orthophosphate <=> CoA + Acetyl phosphate (R00230, EC 2.3.1.8). Catalysed by phosphate acetyltransferase: D11S_1227.
Step 2: Acetyl phosphate <=> Acetate. ATP + Acetate <=> ADP + Acetyl phosphate (R00315, EC 2.7.2.1). Catalysed by acetate kinase: D11S_1228.

Further reactions
  (S)-Malate <=> Pyruvate + CO2. (S)-Malate + NADP+ <=> Pyruvate + CO2 + NADPH + H+ (R00216, EC 1.1.1.40). Catalysed by malate dehydrogenase (oxaloacetate-decarboxylating)(NADP+): D11S_2005.
  Oxaloacetate <=> (S)-Malate. (S)-Malate + NAD+ <=> Oxaloacetate + NADH + H+ (R00342, EC 1.1.1.37). Catalysed by malate dehydrogenase: D11S_1114.
  Phosphoenolpyruvate => Pyruvate. ATP + Pyruvate <=> ADP + Phosphoenolpyruvate (R00200, EC 2.7.1.40). Catalysed by pyruvate kinase: D11S_1390.
  Acetyl phosphate => Acetate. Acetyl phosphate + H2O <=> Acetate + Orthophosphate (R00317, EC 3.6.1.7). Catalysed by acylphosphatase: D11S_1645.
  Acetyl-CoA + Formate <=> Pyruvate. Acetyl-CoA + Formate <=> CoA + Pyruvate (R00212, EC 2.3.1.54). Catalysed by formate C-acetyltransferase: D11S_1949.
  Acetyl-CoA => Acetoacetyl-CoA. 2 Acetyl-CoA <=> CoA + Acetoacetyl-CoA (R00238, EC 2.3.1.9). Catalysed by acetyl-CoA C-acetyltransferase: D11S_0080.
  (S)-Malate <=> Pyruvate. (S)-Malate + NAD+ <=> Pyruvate + CO2 + NADH + H+ (R00214, EC 1.1.1.38). Catalysed by malate dehydrogenase (oxaloacetate-decarboxylating): D11S_1980.
  Acetyl-CoA => Malonyl-CoA. ATP + Acetyl-CoA + HCO3- <=> ADP + Orthophosphate + Malonyl-CoA (R00742, EC 6.4.1.2). Catalysed by acetyl-CoA carboxylase, biotin carboxylase subunit: D11S_2089; acetyl-CoA carboxylase carboxyl transferase subunit alpha: D11S_1181; acetyl-CoA carboxylase carboxyl transferase subunit beta: D11S_1289; acetyl-CoA carboxylase biotin carboxyl carrier protein: D11S_2090.
  (R)-Lactate <=> Pyruvate. (R)-Lactate + NAD+ <=> Pyruvate + NADH + H+ (R00704, EC 1.1.1.28). Catalysed by D-lactate dehydrogenase: D11S_1899.
  Oxaloacetate <=> Phosphoenolpyruvate. ATP + Oxaloacetate <=> ADP + Phosphoenolpyruvate + CO2 (R00341, EC 4.1.1.49). Catalysed by phosphoenolpyruvate carboxykinase (ATP): D11S_0689.
  Phosphoenolpyruvate => Pyruvate. Nucleoside triphosphate + Pyruvate <=> NDP + Phosphoenolpyruvate (R02320, EC 2.7.1.40). Catalysed by pyruvate kinase: D11S_1390.
  Oxaloacetate => Pyruvate. Oxaloacetate + 2 Sodium cation <=> Pyruvate + CO2 + 2 Sodium cation (R12212, EC 7.2.4.2). Catalysed by oxaloacetate decarboxylase (Na+ extruding) subunit alpha: D11S_1380; oxaloacetate decarboxylase (Na+ extruding) subunit gamma: D11S_1379; carboxybiotin decarboxylase: D11S_1381.
  (S)-Malate <=> Fumarate. (S)-Malate <=> Fumarate + H2O (R01082, EC 4.2.1.2). Catalysed by fumarate hydratase, class II: fumC (D11S_1061).
  Fumarate => Succinate. Quinone + Succinate <=> Hydroquinone + Fumarate (R02164, EC 1.3.5.1). Catalysed by succinate dehydrogenase flavoprotein subunit: D11S_0812; succinate dehydrogenase iron-sulfur subunit: D11S_0811; succinate dehydrogenase subunit C: D11S_0810; succinate dehydrogenase subunit D: D11S_0809.
  (S)-Lactate => Pyruvate. (S)-Lactate + 2 Ferricytochrome c <=> Pyruvate + 2 Ferrocytochrome c + 2 H+ (R00196, EC 1.1.2.3). Catalysed by L-lactate dehydrogenase (cytochrome): lldD (D11S_1786).
  Acetaldehyde <=> Acetyl-CoA. Acetaldehyde + CoA + NAD+ <=> Acetyl-CoA + NADH + H+ (R00228, EC 1.2.1.10). Catalysed by acetaldehyde dehydrogenase / alcohol dehydrogenase: D11S_1811.
  Ethanol <=> Acetaldehyde. Ethanol + NAD+ <=> Acetaldehyde + NADH + H+ (R00754, EC 1.1.1.1). Catalysed by S-(hydroxymethyl)glutathione dehydrogenase / alcohol dehydrogenase: D11S_0481; acetaldehyde dehydrogenase / alcohol dehydrogenase: D11S_1811.
  (R)-S-Lactoylglutathione => (R)-Lactate. (R)-S-Lactoylglutathione + H2O <=> Glutathione + (R)-Lactate (R01736, EC 3.1.2.6). Catalysed by hydroxyacylglutathione hydrolase: D11S_1165, D11S_1756.
  (R)-S-Lactoylglutathione <=> Methylglyoxal. (R)-S-Lactoylglutathione <=> Glutathione + Methylglyoxal (R02530, EC 4.4.1.5). Catalysed by lactoylglutathione lyase: D11S_1865.

Modules complete in this genome
  Phosphate acetyltransferase-acetate kinase pathway, acetyl-CoA => acetate (M00579)
  Pyruvate oxidation, pyruvate => acetyl-CoA (M00307)
